Pathway: Glycerolipid metabolism - Comamonas resistens
KEGG pathway crj00561
Organism: Comamonas resistens (Prokaryotes > Bacteria > Betaproteobacteria > Comamonas)
The steps and any description are KEGG's general ones. This genome's genes are matched to them by orthology.
Class: Metabolism > Lipid metabolism

Reactions
* 1-Acyl-sn-glycerol 3-phosphate => Phosphatidate. Phosphatidate + CoA <=> 1-Acyl-sn-glycerol 3-phosphate + Acyl-CoA (R02241, EC 2.3.1.51). Catalysed by 1-acyl-sn-glycerol-3-phosphate acyltransferase: QMY55_19810, QMY55_20930.
* Glycerol => sn-Glycerol 3-phosphate. ATP + Glycerol <=> ADP + sn-Glycerol 3-phosphate (R00847, EC 2.7.1.30). Catalysed by glycerol kinase: glpK (QMY55_21905).
* Acyl phosphate + sn-Glycerol 3-phosphate => 1-Acyl-sn-glycerol 3-phosphate. Acyl phosphate + sn-Glycerol 3-phosphate <=> 1-Acyl-sn-glycerol 3-phosphate + Orthophosphate (R12241, EC 2.3.1.275). Catalysed by acyl phosphate:glycerol-3-phosphate acyltransferase: plsY (QMY55_09575).
* 1,2-Diacyl-sn-glycerol => Phosphatidate. ATP + 1,2-Diacyl-sn-glycerol <=> ADP + Phosphatidate (R02240, EC 2.7.1.107). Catalysed by diacylglycerol kinase (ATP): QMY55_15420.
* D-Glyceraldehyde <=> D-Glycerate. D-Glyceraldehyde + NAD+ + H2O <=> D-Glycerate + NADH + H+ (R01752, EC 1.2.1.3). Catalysed by aldehyde dehydrogenase (NAD+): QMY55_01005.
* D-Glycerate => 2-Phospho-D-glycerate. D-Glycerate + ATP <=> 2-Phospho-D-glycerate + ADP (R08572, EC 2.7.1.165). Catalysed by glycerate 2-kinase: QMY55_18230.
* Acyl-[acyl-carrier protein] => Acyl phosphate. Acyl-[acyl-carrier protein] + Orthophosphate <=> Acyl phosphate + Acyl-carrier protein (R12240, EC 2.3.1.274). Catalysed by phosphate acyltransferase: plsX (QMY55_05330).
